# cell > motility > eukaryotes > intraflagellar transport > IFT motor protein > kinesin-2 subunits;cell

Organism: Chlamydomonas reinhardtii
Source: MapMan bin assignment (MapMan 3, JGI v5.5)

cell > motility > eukaryotes > intraflagellar transport > IFT motor protein > kinesin-2 subunits;cell > organisation (2):
CHLRE_17g730950v5, CHLRE_12g522550v5

Parent bin: cell > motility > eukaryotes > intraflagellar transport > IFT motor protein
Child terms with annotated genes: cell > motility > eukaryotes > intraflagellar transport > IFT motor protein > kinesin-2 subunits;cell > organisation (2)
